Organism: Salvia bowleyana
Source: MapMan bin assignment (PLAZA 5.0)

Complex/Cyclosome (APC/C)-dependent ubiquitination (17):
SalBow1G3587, SalBow1G6604, SalBow1G6809, SalBow1G6855, SalBow1G8065, SalBow2G1648, SalBow3G4109, SalBow4G3010, SalBow5G1882, SalBow5G4570, SalBow6G1355, SalBow6G5235, SalBow7G0115, SalBow7G0840, SalBow7G0885, SalBow7G2844, SalBow7G3717

MapMan bin: Cell cycle organisation > mitosis and meiosis > metaphase to anaphase transition
Identifier: 13.3.3
Parent bin: Cell cycle organisation > mitosis and meiosis
Child terms with annotated genes: Cell cycle organisation > mitosis and meiosis > metaphase to anaphase transition > Anaphase-Promoting Complex/Cyclosome (APC/C)-dependent ubiquitination (17)
